MapMan bin: amino acid metabolism > synthesis > branched chain group > common > ketol-acid reductoisomerase
Species: Physcomitrium patens
Database: MapMan bin assignment (MapMan 3, cosmoss V1.6)
Identifier: 13.1.4.1.2
Parent bin: amino acid metabolism > synthesis > branched chain group > common

Genes assigned to this bin (2):
- Pp1s290_40V6.1
- Pp1s228_3V6.1
